A KEGG organism pathway
Organism: Intestinibacter bartlettii (Prokaryotes > Bacteria > Clostridia > Intestinibacter)
Genes are placed on KEGG's reference pathway by orthology. The organism may not use every step.
Only part of this genome's gene assignments is listed here.

Reactions
* D-Glucose 1-phosphate <=> UDP-glucose. UTP + D-Glucose 1-phosphate <=> Diphosphate + UDP-glucose (R00289, EC 2.7.7.9). Catalysed by UTP--glucose-1-phosphate uridylyltransferase: galU (NQ514_00155).
* N-Acetyl-alpha-D-glucosamine 1-phosphate => UDP-N-acetyl-alpha-D-glucosamine. UTP + N-Acetyl-alpha-D-glucosamine 1-phosphate <=> Diphosphate + UDP-N-acetyl-alpha-D-glucosamine (R00416, EC 2.7.7.23). Catalysed by bifunctional UDP-N-acetylglucosamine pyrophosphorylase / glucosamine-1-phosphate N-acetyltransferase: glmU (NQ514_00245).

The pathway described above: O-Antigen nucleotide sugar biosynthesis - Intestinibacter bartlettii
KEGG pathway ibr00541
Class: Metabolism > Glycan biosynthesis and metabolism
